MapMan bin: RNA biosynthesis > organelle machinery > RNA polymerase activities > plastid-encoded RNA polymerase (PEP) complex > essential co-factor components > component PAP7/TAC14
Species: Brassica oleracea
Database: MapMan bin assignment (PLAZA 5.0)
Identifier: 15.6.1.2.2.7
Parent bin: RNA biosynthesis > organelle machinery > RNA polymerase activities > plastid-encoded RNA polymerase (PEP) complex > essential co-factor components

Genes assigned to this bin (1):
- BolC3t20561H
